Siroheme biosynthesis in Vibrio thalassae

Class: Porphyrin-containing compound metabolism. Proteins placed by automatic annotation (unreviewed entries).

Sub-pathway: sirohydrochlorin from precorrin-2
Step 1 of 1: precorrin-2 dehydrogenase (EC 1.3.1.76). Genes: cysG_4 (VTH8203_03708, A0A240EQ06)
  precorrin-2 + NAD(+) = sirohydrochlorin + NADH + 2 H(+) [RHEA:15613]

Not placed at a step:
Other members. Genes: cysG_1 (VTH8203_00448, A0A240E9R4), cysG_2 (VTH8203_02223, A0A240EIU1), cysG_3 (VTH8203_02242, A0A240EJE0)
